Isopentenyl diphosphate biosynthesis via DXP pathway in Nitrospirillum amazonense

Class: Isoprenoid biosynthesis. Proteins placed by automatic annotation (unreviewed entries).

Sub-pathway: isopentenyl diphosphate from 1-deoxy-D-xylulose 5-phosphate
Step 1 of 6: 1-deoxy-D-xylulose-5-phosphate reductoisomerase (EC 1.1.1.267). Genes: dxr (FBZ88_104234, A0A560G5A1), dxr (FBZ90_103210, A0A560HD36)
  2-C-methyl-D-erythritol 4-phosphate + NADP(+) = 1-deoxy-D-xylulose 5-phosphate + NADPH + H(+) [RHEA:13717]
Step 3 of 6: 4-(cytidine 5'-diphospho)-2-C-methyl-D-erythritol kinase (EC 2.7.1.148). Genes: ispE (FBZ88_10797, A0A560FZE3), ispE (FBZ90_102221, A0A560HFQ6)
  4-CDP-2-C-methyl-D-erythritol + ATP = 4-CDP-2-C-methyl-D-erythritol 2-phosphate + ADP + H(+) [RHEA:18437]
Step 4 of 6: 2-C-methyl-D-erythritol 2,4-cyclodiphosphate synthase (EC 4.6.1.12); 2-C-methyl-D-erythritol 4-phosphate cytidylyltransferase (EC 2.7.7.60). Genes: ispDF (FBZ88_104288, A0A560G5L6), ispDF (FBZ90_103259, A0A560HD82)
  4-CDP-2-C-methyl-D-erythritol 2-phosphate = 2-C-methyl-D-erythritol 2,4-cyclic diphosphate + CMP [RHEA:23864]
  2-C-methyl-D-erythritol 4-phosphate + CTP + H(+) = 4-CDP-2-C-methyl-D-erythritol + diphosphate [RHEA:13429]
Step 5 of 6: (E)-4-hydroxy-3-methylbut-2-enyl-diphosphate synthase (flavodoxin) (EC 1.17.7.3). Genes: ispG (FBZ88_113108, A0A560FMF6), ispG (FBZ90_107171, A0A560H654)
  (2E)-4-hydroxy-3-methylbut-2-enyl diphosphate + oxidized [flavodoxin] + H2O + 2 H(+) = 2-C-methyl-D-erythritol 2,4-cyclic diphosphate + reduced [flavodoxin] [RHEA:43604]
Step 6 of 6: 4-hydroxy-3-methylbut-2-enyl diphosphate reductase (EC 1.17.7.4). Genes: ispH (FBZ88_10751, A0A560FZ24), ispH (FBZ88_105247, A0A560G3R0)
  isopentenyl diphosphate + 2 oxidized [2Fe-2S]-[ferredoxin] + H2O = (2E)-4-hydroxy-3-methylbut-2-enyl diphosphate + 2 reduced [2Fe-2S]-[ferredoxin] + 2 H(+) [RHEA:24488]
  dimethylallyl diphosphate + 2 oxidized [2Fe-2S]-[ferredoxin] + H2O = (2E)-4-hydroxy-3-methylbut-2-enyl diphosphate + 2 reduced [2Fe-2S]-[ferredoxin] + 2 H(+) [RHEA:24825]
Step 6 of 6: 4-hydroxy-3-methylbut-2-enyl diphosphate reductase (EC 1.17.7.4). Genes: ispH (FBZ90_105123, A0A560HD23), ispH (FBZ90_102269, A0A560HH42)
  dimethylallyl diphosphate + 2 oxidized [2Fe-2S]-[ferredoxin] + H2O = (2E)-4-hydroxy-3-methylbut-2-enyl diphosphate + 2 reduced [2Fe-2S]-[ferredoxin] + 2 H(+) [RHEA:24825]
  isopentenyl diphosphate + 2 oxidized [2Fe-2S]-[ferredoxin] + H2O = (2E)-4-hydroxy-3-methylbut-2-enyl diphosphate + 2 reduced [2Fe-2S]-[ferredoxin] + 2 H(+) [RHEA:24488]
